Spermidine biosynthesis in Chryseobacterium phosphatilyticum

Class: Amine and polyamine biosynthesis. Proteins placed by automatic annotation (unreviewed entries).

Sub-pathway: spermidine from putrescine
Step 1 of 1: spermidine synthase (EC 2.5.1.16). Genes: speE (C1631_015915, A0A316X2W1)
  S-adenosyl 3-(methylsulfanyl)propylamine + putrescine = S-methyl-5'-thioadenosine + spermidine + H(+) [RHEA:12721]
